Organism: Plasmodium falciparum

Inferred computationally, by protein orthology, from the curated human pathway; names of forms and residue numbers follow that pathway's proteins.

Steps in order:

Step 1. 4xPALM-C-ABCA1 tetramer translocates from ER membrane to plasma membrane
4xPALM-C-ABCA1 tetramer [endoplasmic reticulum membrane] => 4xPALM-C-ABCA1 tetramer [plasma membrane]
Where:
  4xPALM-C-ABCA1 tetramer = complex of 4 Homologues of 4xPALM-C-ABCA1
  Homologues of 4xPALM-C-ABCA1 = any of 4xPALM-C-ABCA1 (PF3D7_0319700), 4xPALM-C-ABCA1 (PF3D7_1445800)
  4xPALM-C-ABCA1 (PF3D7_0319700): with S-palmitoyl-L-cysteine at 3, S-palmitoyl-L-cysteine at 1110, S-palmitoyl-L-cysteine at 1111, S-palmitoyl-L-cysteine at 23
  4xPALM-C-ABCA1 (PF3D7_1445800): with S-palmitoyl-L-cysteine at 3, S-palmitoyl-L-cysteine at 1110, S-palmitoyl-L-cysteine at 1111, S-palmitoyl-L-cysteine at 23
Evidence (PubMed): 19556522
Followed by: step 2

Step 2. PKA phosphorylates 4xPALM-C-p-2S-ABCA1 tetramer
4xPALM-C-ABCA1 tetramer [plasma membrane] + 8 ATP [cytosol] => 4xPALM-C-p-2S-ABCA1 tetramer [plasma membrane] + 8 ADP [cytosol]
Catalysed by: Homologues of PRKACA [cytosol], protein serine/threonine kinase activity (EC 2.7.11.-)
Where:
  4xPALM-C-p-2S-ABCA1 tetramer = complex of 4 Homologues of 4xPALM-C-p-2S-ABCA1
  Homologues of 4xPALM-C-p-2S-ABCA1 = any of phospho-4xPALM-C-p-2S-ABCA1 (PF3D7_0319700), phospho-4xPALM-C-p-2S-ABCA1 (PF3D7_1445800)
  phospho-4xPALM-C-p-2S-ABCA1 (PF3D7_0319700): with S-palmitoyl-L-cysteine at 3, S-palmitoyl-L-cysteine at 1110, S-palmitoyl-L-cysteine at 1111, S-palmitoyl-L-cysteine at 23, O-phospho-L-serine at 1042, O-phospho-L-serine at 2054
  phospho-4xPALM-C-p-2S-ABCA1 (PF3D7_1445800): with S-palmitoyl-L-cysteine at 3, S-palmitoyl-L-cysteine at 1110, S-palmitoyl-L-cysteine at 1111, S-palmitoyl-L-cysteine at 23, O-phospho-L-serine at 1042, O-phospho-L-serine at 2054
  Homologues of PRKACA = any of PRKACA (PF3D7_0724000), PRKACA (PF3D7_0934800), PRKACA (PKG)
Evidence (PubMed): 12196520

Participating genes (5): PF3D7_0319700, PF3D7_0724000, PF3D7_0934800, PF3D7_1445800, PKG

These steps make up the pathway: HDL assembly
Reactome R-PFA-8963896; GO: high-density lipoprotein particle assembly (GO:0034380)

Part of: Plasma lipoprotein assembly

Evidence (PubMed): 16968945, 18460328